A KEGG organism pathway
Organism: Daktulosphaira vitifoliae (grape phylloxera) (Eukaryotes > Animals > Insects > other Insecta)
Genes are placed on KEGG's reference pathway by orthology. The organism may not use every step.

## Reaction sequence 1
Step 1: Pyruvate + Thiamin diphosphate => 2-(alpha-Hydroxyethyl)thiamine diphosphate. Pyruvate + Thiamin diphosphate <=> 2-(alpha-Hydroxyethyl)thiamine diphosphate + CO2 (R00014, EC 1.2.4.1). Catalysed by pyruvate dehydrogenase E1 component subunit alpha: 126895871, 126902543; pyruvate dehydrogenase E1 component subunit beta: Pdhb (126895677).
Step 2: 2-(alpha-Hydroxyethyl)thiamine diphosphate + Enzyme N6-(lipoyl)lysine <=> [Dihydrolipoyllysine-residue acetyltransferase] S-acetyldihydrolipoyllysine + Thiamin diphosphate (R03270, EC 1.2.4.1). Catalysed by pyruvate dehydrogenase E1 component subunit alpha: 126895871, 126902543; pyruvate dehydrogenase E1 component subunit beta: Pdhb.
Step 3: [Dihydrolipoyllysine-residue acetyltransferase] S-acetyldihydrolipoyllysine <=> Acetyl-CoA + Enzyme N6-(dihydrolipoyl)lysine. Acetyl-CoA + Enzyme N6-(dihydrolipoyl)lysine <=> CoA + [Dihydrolipoyllysine-residue acetyltransferase] S-acetyldihydrolipoyllysine (R02569, EC 2.3.1.12). Catalysed by pyruvate dehydrogenase E2 component (dihydrolipoyllysine-residue acetyltransferase): 126894626, 126902662.
* Alternative to steps 1-3: Pyruvate => Acetyl-CoA. Pyruvate + CoA + NAD+ <=> Acetyl-CoA + CO2 + NADH + H+ (R00209, EC 1.2.1.104). Catalysed by pyruvate dehydrogenase E1 component subunit alpha: 126895871, 126902543; pyruvate dehydrogenase E1 component subunit beta: Pdhb; dihydrolipoyl dehydrogenase: 126902411; pyruvate dehydrogenase E2 component (dihydrolipoyllysine-residue acetyltransferase): 126894626, 126902662.
Step 4: Enzyme N6-(dihydrolipoyl)lysine <=> Enzyme N6-(lipoyl)lysine. Enzyme N6-(dihydrolipoyl)lysine + NAD+ <=> Enzyme N6-(lipoyl)lysine + NADH + H+ (R07618, EC 1.8.1.4). Catalysed by dihydrolipoyl dehydrogenase: 126902411.

## Further reactions
* (S)-Malate <=> Pyruvate + CO2. (S)-Malate + NADP+ <=> Pyruvate + CO2 + NADPH + H+ (R00216, EC 1.1.1.40). Catalysed by malate dehydrogenase (oxaloacetate-decarboxylating)(NADP+): 126903216, 126903217.
* Oxaloacetate <=> (S)-Malate. (S)-Malate + NAD+ <=> Oxaloacetate + NADH + H+ (R00342, EC 1.1.1.37). Catalysed by malate dehydrogenase: Mdh1 (126896319); malate dehydrogenase: Mdh2 (126894647).
* Phosphoenolpyruvate => Pyruvate. ATP + Pyruvate <=> ADP + Phosphoenolpyruvate (R00200, EC 2.7.1.40). Catalysed by pyruvate kinase: 126897622, 126899280, 126899943, 126908827.
* Acetyl phosphate => Acetate. Acetyl phosphate + H2O <=> Acetate + Orthophosphate (R00317, EC 3.6.1.7). Catalysed by acylphosphatase: 126897049, 126899374, 126905502.
* Acetate <=> Acetyl adenylate. ATP + Acetate <=> Diphosphate + Acetyl adenylate (R00316, EC 6.2.1.1). Catalysed by acetyl-CoA synthetase: AcCoAS (126906373).
* Acetyl adenylate <=> Acetyl-CoA. Acetyl adenylate + CoA <=> AMP + Acetyl-CoA (R00236, EC 6.2.1.1). Catalysed by acetyl-CoA synthetase: AcCoAS.
* Acetyl-CoA => Acetoacetyl-CoA. 2 Acetyl-CoA <=> CoA + Acetoacetyl-CoA (R00238, EC 2.3.1.9). Catalysed by acetyl-CoA C-acetyltransferase: Acat2 (126895613), Acat1 (126907459).
* Pyruvate => Oxaloacetate. ATP + Pyruvate + HCO3- <=> ADP + Orthophosphate + Oxaloacetate (R00344, EC 6.4.1.1). Catalysed by pyruvate carboxylase: PCB (126905389).
* Acetyl-CoA => Malonyl-CoA. ATP + Acetyl-CoA + HCO3- <=> ADP + Orthophosphate + Malonyl-CoA (R00742, EC 6.4.1.2). Catalysed by acetyl-CoA carboxylase / biotin carboxylase 1: ACC (126899727).
* Phosphoenolpyruvate => Pyruvate. Nucleoside triphosphate + Pyruvate <=> NDP + Phosphoenolpyruvate (R02320, EC 2.7.1.40). Catalysed by pyruvate kinase: 126897622, 126899280, 126899943, 126908827.
* Oxaloacetate <=> Phosphoenolpyruvate. GTP + Oxaloacetate <=> GDP + Phosphoenolpyruvate + CO2 (R00431, EC 4.1.1.32). Catalysed by phosphoenolpyruvate carboxykinase (GTP): 126906561.
* Oxaloacetate <=> Phosphoenolpyruvate. ITP + Oxaloacetate <=> IDP + Phosphoenolpyruvate + CO2 (R00726, EC 4.1.1.32). Catalysed by phosphoenolpyruvate carboxykinase (GTP): 126906561.
* (S)-Malate <=> Fumarate. (S)-Malate <=> Fumarate + H2O (R01082, EC 4.2.1.2). Catalysed by fumarate hydratase, class II: 126895527.
* Ethanol <=> Acetaldehyde. Ethanol + NADP+ <=> Acetaldehyde + NADPH + H+ (R00746, EC 1.1.1.2). Catalysed by alcohol dehydrogenase (NADP+): 126908140, 126908142, 126908633.
* Acetaldehyde <=> Acetate. Acetaldehyde + NAD+ + H2O <=> Acetate + NADH + H+ (R00710, EC 1.2.1.3). Catalysed by aldehyde dehydrogenase (NAD+): 126901475, 126901476, 126901478, Aldh (126903228); aldehyde dehydrogenase family 7 member A1: Aldh7A1 (126898787).
* Ethanol <=> Acetaldehyde. Ethanol + NAD+ <=> Acetaldehyde + NADH + H+ (R00754, EC 1.1.1.1). Catalysed by S-(hydroxymethyl)glutathione dehydrogenase / alcohol dehydrogenase: Fdh (126900354).
* (R)-S-Lactoylglutathione => (R)-Lactate. (R)-S-Lactoylglutathione + H2O <=> Glutathione + (R)-Lactate (R01736, EC 3.1.2.6). Catalysed by hydroxyacylglutathione hydrolase: tzn (126910365).
* (R)-Lactaldehyde <=> Methylglyoxal. (R)-Lactaldehyde + NAD+ <=> Methylglyoxal + NADH + H+ (R02527, EC 1.1.1.79). Catalysed by glyoxylate/hydroxypyruvate reductase: 126899805, 126910490.

## Other genes on the map
* 126898435: fumarylacetoacetate hydrolase domain-containing protein 2 [K29029; EC 5.3.2.2]

The pathway described above: Pyruvate metabolism - Daktulosphaira vitifoliae (grape phylloxera)
KEGG pathway dvt00620
Class: Metabolism > Carbohydrate metabolism

## Modules complete in this genome
* Pyruvate oxidation, pyruvate => acetyl-CoA (M00307)
